A KEGG organism pathway
Organism: Paraburkholderia edwinii (Prokaryotes > Bacteria > Betaproteobacteria > Paraburkholderia)
Projected from a reference pathway through KEGG orthologs, so not all of it need apply to this organism.

[Reactions]
* 2-Chloromaleylacetate => 2-Maleylacetate. 2-Chloromaleylacetate + NADH <=> 2-Maleylacetate + NAD+ + Cl- (R05355, EC 1.3.1.32). Catalysed by maleylacetate reductase: KZJ38_28505, KZJ38_32260.
* Benzene-1,2,4-triol => 2-Maleylacetate. Benzene-1,2,4-triol + Oxygen <=> 2-Maleylacetate (R03891, EC 1.13.11.37). Catalysed by hydroxyquinol 1,2-dioxygenase: KZJ38_17255, KZJ38_28510.
* 2,5-Dichloro-carboxymethylenebut-2-en-4-olide => 2,5-Dichloro-4-oxohex-2-enedioate. 2,5-Dichloro-carboxymethylenebut-2-en-4-olide + H2O <=> 2,5-Dichloro-4-oxohex-2-enedioate (R06835, EC 3.1.1.45). Catalysed by carboxymethylenebutenolidase: KZJ38_00375, KZJ38_19130, KZJ38_25960, KZJ38_34525, KZJ38_35930.
* 2,5-Dichloro-4-oxohex-2-enedioate => 2-Chloro-3-oxoadipate. 2,5-Dichloro-4-oxohex-2-enedioate + 2 NADH + 2 H+ <=> 2-Chloro-3-oxoadipate + Hydrochloric acid + 2 NAD+ (R06848, EC 1.3.1.32). Catalysed by maleylacetate reductase: KZJ38_28505, KZJ38_32260.
* Chloroacetic acid => Glycolate. Chloroacetic acid + H2O <=> Glycolate + Hydrochloric acid (R05287, EC 3.8.1.2, 3.8.1.3). Catalysed by 2-haloacid dehalogenase: KZJ38_03640, KZJ38_12355, KZJ38_22300, KZJ38_28220, KZJ38_32585; haloacetate dehalogenase: KZJ38_00145, KZJ38_19345, KZJ38_28785.
* cis-2-Chloro-4-carboxymethylenebut-2-en-1,4-olide => 2-Chloromaleylacetate. cis-2-Chloro-4-carboxymethylenebut-2-en-1,4-olide + H2O <=> 2-Chloromaleylacetate (R05511, EC 3.1.1.45). Catalysed by carboxymethylenebutenolidase: KZJ38_00375, KZJ38_19130, KZJ38_25960, KZJ38_34525, KZJ38_35930.
* trans-4-Carboxymethylenebut-2-en-4-olide => 2-Maleylacetate. trans-4-Carboxymethylenebut-2-en-4-olide + H2O <=> 2-Maleylacetate (R06838, EC 3.1.1.45). Catalysed by carboxymethylenebutenolidase: KZJ38_00375, KZJ38_19130, KZJ38_25960, KZJ38_34525, KZJ38_35930.
* cis-4-Carboxymethylenebut-2-en-4-olide => 2-Maleylacetate. cis-4-Carboxymethylenebut-2-en-4-olide + H2O <=> 2-Maleylacetate (R03893, EC 3.1.1.45). Catalysed by carboxymethylenebutenolidase: KZJ38_00375, KZJ38_19130, KZJ38_25960, KZJ38_34525, KZJ38_35930.
* Protoanemonin => cis-Acetylacrylate. Protoanemonin + H2O <=> cis-Acetylacrylate (R05510, EC 3.1.1.45). Catalysed by carboxymethylenebutenolidase: KZJ38_00375, KZJ38_19130, KZJ38_25960, KZJ38_34525, KZJ38_35930.
* 2,3,5-Trichlorodienelactone => 2,3,5-Trichloromaleylacetate. 2,3,5-Trichlorodienelactone + H2O <=> 2,3,5-Trichloromaleylacetate (R09136, EC 3.1.1.45). Catalysed by carboxymethylenebutenolidase: KZJ38_00375, KZJ38_19130, KZJ38_25960, KZJ38_34525, KZJ38_35930.
* 2,3,5-Trichloromaleylacetate => 2,4-Dichloro-3-oxoadipate. 2,3,5-Trichloromaleylacetate + 2 NADH + 2 H+ <=> 2,4-Dichloro-3-oxoadipate + 2 NAD+ + Hydrochloric acid (R09137, EC 1.3.1.32). Catalysed by maleylacetate reductase: KZJ38_28505, KZJ38_32260.
* 2,3,5-Trichloromaleylacetate => 2,4-Dichloro-3-oxoadipate. 2,3,5-Trichloromaleylacetate + 2 NADPH + 2 H+ <=> 2,4-Dichloro-3-oxoadipate + 2 NADP+ + Hydrochloric acid (R09138, EC 1.3.1.32). Catalysed by maleylacetate reductase: KZJ38_28505, KZJ38_32260.

This pathway is Chlorocyclohexane and chlorobenzene degradation - Paraburkholderia edwinii.
KEGG pathway pew00361
Class: Metabolism > Xenobiotics biodegradation and metabolism
